Organism: Limosilactobacillus equigenerosi DSM 18793 = JCM 14505. Proteins placed by automatic annotation (unreviewed entries).

Sub-pathway: isopentenyl diphosphate from 1-deoxy-D-xylulose 5-phosphate
Step 3 of 6: 4-(cytidine 5'-diphospho)-2-C-methyl-D-erythritol kinase (EC 2.7.1.148). Genes: ispE (FC21_GL001339, A0A0R1UN53)
  4-CDP-2-C-methyl-D-erythritol + ATP = 4-CDP-2-C-methyl-D-erythritol 2-phosphate + ADP + H(+) [RHEA:18437]

Pathway: isopentenyl diphosphate biosynthesis via DXP pathway (isoprenoid biosynthesis) in Limosilactobacillus equigenerosi DSM 18793 = JCM 14505.
